Cyanate degradation

Organism: Amborella trichopoda
Source: Plant Reactome R-ATR-1119586; GO: cyanate catabolic process (GO:0009440)

Inferred computationally, by protein orthology, from the curated rice pathway; names of forms and residue numbers follow that pathway's proteins.

Part of: Inorganic nutrients metabolism

Steps in order:

Step 1: Cyanate lyase
Reaction: HCO3- + cyanate + H+ → CO2 + carbamate
Takes place in: cytosol
Catalysed by: CYN, cyanate hydratase activity (EC 4.2.1.104)
Where:
  HCO3- = hydrogencarbonate
Leads to: step 2

Step 2: carbonic anhydrase
Reaction: CO2 + H2O → HCO3-
Takes place in: cytosol
Catalysed by: carbonate dehydratase, carbonate dehydratase activity (EC 4.2.1.1)
Where:
  carbonate dehydratase = any of LOC18444844, LOC18435847, CA2, BCA5

Members (5): BCA5, CA2, CYN, LOC18435847, LOC18444844